Pyridoxine 5'-phosphate biosynthesis in Mesorhizobium hungaricum

Class: Cofactor biosynthesis. Proteins placed by automatic annotation (unreviewed entries).

Sub-pathway: pyridoxine 5'-phosphate from D-erythrose 4-phosphate
Step 4 of 5: 4-hydroxythreonine-4-phosphate dehydrogenase (EC 1.1.1.262). Genes: pdxA (QV13_02655, A0A1C2EB53)
  4-(phosphooxy)-L-threonine + NAD(+) = 3-amino-2-oxopropyl phosphate + CO2 + NADH [RHEA:32275]
Step 5 of 5: pyridoxine 5'-phosphate synthase (EC 2.6.99.2). Genes: pdxJ (QV13_16810, A0A1C2DNY4)
  3-amino-2-oxopropyl phosphate + 1-deoxy-D-xylulose 5-phosphate = pyridoxine 5'-phosphate + phosphate + 2 H2O + H(+) [RHEA:15265]
